Organism: Hydrococcus rivularis NIES-593. Proteins placed by automatic annotation (unreviewed entries).

Sub-pathway: N(2)-acetyl-L-ornithine from L-glutamate
Step 1 of 4: amino-acid N-acetyltransferase (EC 2.3.1.1); glutamate N-acetyltransferase (EC 2.3.1.35). Genes: argJ (NIES593_10745, A0A1U7HIB7)
  L-glutamate + acetyl-CoA = N-acetyl-L-glutamate + CoA + H(+) [RHEA:24292]
  N(2)-acetyl-L-ornithine + L-glutamate = N-acetyl-L-glutamate + L-ornithine [RHEA:15349]
Step 2 of 4: acetylglutamate kinase (EC 2.7.2.8). Genes: argB (NIES593_21270, A0A1U7H8F7)
  N-acetyl-L-glutamate + ATP = N-acetyl-L-glutamyl 5-phosphate + ADP [RHEA:14629]
Step 3 of 4: N-acetyl-gamma-glutamyl-phosphate reductase (EC 1.2.1.38). Genes: argC (NIES593_14925, A0A1U7HDP8)
  N-acetyl-L-glutamate 5-semialdehyde + phosphate + NADP(+) = N-acetyl-L-glutamyl 5-phosphate + NADPH + H(+) [RHEA:21588]
Step 4 of 4: acetylornithine transaminase (EC 2.6.1.11). Genes: argD (NIES593_11455, A0A1U7HGN5)
  N(2)-acetyl-L-ornithine + 2-oxoglutarate = N-acetyl-L-glutamate 5-semialdehyde + L-glutamate [RHEA:18049]

Sub-pathway: carbamoyl phosphate from bicarbonate
Step 1 of 1: carbamoyl-phosphate synthase (glutamine-hydrolyzing) (EC 6.3.5.5). Genes: carA (NIES593_11555, A0A1U7HGV0)
  hydrogencarbonate + L-glutamine + 2 ATP + H2O = carbamoyl phosphate + L-glutamate + 2 ADP + phosphate + 2 H(+) [RHEA:18633]
  L-glutamine + H2O = L-glutamate + NH4(+) [RHEA:15889]
Step 1 of 1: carbamoyl-phosphate synthase (glutamine-hydrolyzing) (EC 6.3.5.5); carbamoyl-phosphate synthase (ammonia) (EC 6.3.4.16). Genes: carB (NIES593_04995, A0A1U7HNG8)
  hydrogencarbonate + L-glutamine + 2 ATP + H2O = carbamoyl phosphate + L-glutamate + 2 ADP + phosphate + 2 H(+) [RHEA:18633]
  hydrogencarbonate + NH4(+) + 2 ATP = carbamoyl phosphate + 2 ADP + phosphate + 2 H(+) [RHEA:18029]

Sub-pathway: L-arginine from L-ornithine and carbamoyl phosphate
Step 2 of 3: argininosuccinate synthase (EC 6.3.4.5). Genes: argG (NIES593_03525, A0A1U7HRJ6)
  L-citrulline + L-aspartate + ATP = 2-(N(omega)-L-arginino)succinate + AMP + diphosphate + H(+) [RHEA:10932]
Step 3 of 3: argininosuccinate lyase (EC 4.3.2.1). Genes: argH (NIES593_02620, A0A1U7HR31)
  2-(N(omega)-L-arginino)succinate = fumarate + L-arginine [RHEA:24020]

Pathway: L-arginine biosynthesis (amino-acid biosynthesis) in Hydrococcus rivularis NIES-593.
